Pathway: Integrated stress response (ISR) signaling pathway - Eptesicus fuscus (big brown bat)
KEGG pathway efus04156
Organism: Eptesicus fuscus (big brown bat) (Eukaryotes > Animals > Mammals > Chiroptera)
Derived from the reference map by orthology, which does not show that the pathway is active here.
Class: Cellular Processes > Cell growth and death

Genes
  EIF2S1 (103283643): eukaryotic translation initiation factor 2 subunit 1 [K03237]
  EIF2S2 (103293366): eukaryotic translation initiation factor 2 subunit 2 isoform X1 [K03238]
  EIF2B1 (103300344): translation initiation factor eIF-2B subunit alpha isoform X1 [K03239]
  EIF2B5 (103300640): translation initiation factor eIF-2B subunit epsilon isoform X1 [K03240]
  EIF2B3 (103294904): translation initiation factor eIF-2B subunit gamma isoform X1 [K03241]
  EIF2S3 (103292254): eukaryotic translation initiation factor 2 subunit 3 [K03242]
  EIF2B4 (103305515): translation initiation factor eIF-2B subunit delta isoform X2 [K03680]
  EIF2B2 (103283569): translation initiation factor eIF-2B subunit beta isoform X1 [K03754]
  HSPA9 (103286282): stress-70 protein, mitochondrial [K04043]
  HSPD1 (103290563): 60 kDa heat shock protein, mitochondrial [K04077; EC 5.6.1.7]
  HSP90AB1 (103296621): heat shock protein HSP 90-beta [K04079]
  HSP90AA1 (103298031): heat shock protein HSP 90-alpha [K04079]
  ATF4 (103288848): cyclic AMP-dependent transcription factor ATF-4 [K04374]
  DDIT3 (103292464): DNA damage-inducible transcript 3 protein [K04452]
  TNFRSF10B (103295138): tumor necrosis factor receptor superfamily member 10B isoform X2 [K04722]
  PPP1CC (103287049): serine/threonine-protein phosphatase PP1-gamma catalytic subunit isoform X2 [K06269; EC 3.1.3.16]
  PPP1CA (103290927): serine/threonine-protein phosphatase PP1-alpha catalytic subunit [K06269; EC 3.1.3.16]
  103297381: serine/threonine-protein phosphatase PP1-gamma catalytic subunit B-like isoform X2 [K06269; EC 3.1.3.16]
  PPP1CB (103305499): serine/threonine-protein phosphatase PP1-beta catalytic subunit [K06269; EC 3.1.3.16]
  MTOR (103295323): serine/threonine-protein kinase mTOR [K07203; EC 2.7.11.1]
  RPTOR (103298364): regulatory-associated protein of mTOR isoform X1 [K07204]
  CHAC1 (103287328): glutathione-specific gamma-glutamylcyclotransferase 1 [K07232; EC 4.3.2.7]
  CHAC2 (103305399): glutathione-specific gamma-glutamylcyclotransferase 2 isoform X1 [K07232; EC 4.3.2.7]
  MLST8 (103290506): target of rapamycin complex subunit LST8 [K08266]
  DDIT4 (103289482): DNA damage-inducible transcript 4 protein [K08270]
  GABARAPL2 (103284380): gamma-aminobutyric acid receptor-associated protein-like 2 [K08341]
  GABARAPL1 (103285084): gamma-aminobutyric acid receptor-associated protein-like 1 [K08341]
  GABARAP (103296928): gamma-aminobutyric acid receptor-associated protein [K08341]
  129150724: gamma-aminobutyric acid receptor-associated protein-like 2 [K08341]
  129151270: gamma-aminobutyric acid receptor-associated protein-like 1 [K08341]
  LONP1 (103294202): LOW QUALITY PROTEIN: lon protease homolog, mitochondrial [K08675; EC 3.4.21.53]
  EIF2AK3 (103297430): eukaryotic translation initiation factor 2-alpha kinase 3 isoform X1 [K08860; EC 2.7.11.1]
  ATF5 (103297611): activating transcription factor 5 [K09044]
  HSPA5 (103298516): endoplasmic reticulum chaperone BiP [K09490; EC 5.6.1.10]
  PMAIP1 (103293277): phorbol-12-myristate-13-acetate-induced protein 1 [K10131]
  BBC3 (103297683): bcl-2-binding component 3 isoform X1 [K10132]
  TELO2 (103290476): telomere length regulation protein TEL2 homolog isoform X2 [K11137]
  PPP1R15A (103297650): protein phosphatase 1 regulatory subunit 15A [K14019]
  AKT1S1 (103297615): proline-rich AKT1 substrate 1 isoform X1 [K16184]
  EIF2AK1 (103299179): eukaryotic translation initiation factor 2-alpha kinase 1 isoform X1 [K16194; EC 2.7.11.1]
  EIF2AK2 (103305673): interferon-induced, double-stranded RNA-activated protein kinase [K16195; EC 2.7.11.1]
  EIF2AK4 (103287503): eIF-2-alpha kinase GCN2 [K16196; EC 2.7.11.1]
  PPP1R15B (103297565): protein phosphatase 1 regulatory subunit 15B isoform X1 [K17558]
  TRIB3 (103285593): tribbles homolog 3 isoform X1 [K19518]
  GRB10 (103291166): growth factor receptor-bound protein 10 isoform X1 [K20064]
  DEPTOR (103287650): DEP domain-containing mTOR-interacting protein isoform X1 [K20402]
  TTI1 (103293303): TELO2-interacting protein 1 homolog [K20403]
  FGF21 (103297653): fibroblast growth factor 21 [K22429]
  CHCHD2 (103286067): coiled-coil-helix-coiled-coil-helix domain-containing protein 2 [K22758]
  CHCHD10 (103287005): coiled-coil-helix-coiled-coil-helix domain-containing protein 10 [K22759]
  OMA1 (103284064): metalloendopeptidase OMA1, mitochondrial [K23010; EC 3.4.24.-]
